EMBL GEMs Paraburkholderia kururiensis subsp thiooxydans NBRC 107107: Glycolysis / Gluconeogenesis
Organism: Paraburkholderia kururiensis subsp thiooxydans NBRC 107107
24 reactions and 35 genes.
The model file names no subsystems; reactions are grouped by the subsystem or pathway that their identifiers have in BiGG, VMH, KEGG or MetaCyc, so a group may be only a fragment of its pathway.

reaction | equation | compartment | EC | gene rule | PMID
ALCD2y: Alcohol dehydrogenase (ethanol, NADP) | Ethanol + NADP+ <-> Acetaldehyde + H+ + NADPH | cytosol | 1.1.1.1, 1.1.1.184, 1.1.1.2 | WP_042302193.1 or WP_042302218.1 or WP_042304040.1 | -
ENO: Enolase | D-Glycerate 2-phosphate <-> H2O + Phosphoenolpyruvate | cytosol | 4.2.1.11 | eno [WP_017778012_1] | -
PYK: Pyruvate kinase | ADP + H+ + Phosphoenolpyruvate -> ATP + Pyruvate | cytosol | 2.7.1.40 | WP_042299537.1 or WP_042299862.1 | -
PDH: Pyruvate dehydrogenase | CoA + NAD+ + Pyruvate -> Acetyl-CoA + CO2 + NADH | cytosol | 2.3.1.12 | (WP_042299151.1 and WP_042301074.1 and WP_042301075.1) or (WP_042301073.1 and WP_042301074.1 and WP_042301075.1) | -
PPS: Phosphoenolpyruvate synthase | ATP + H2O + Pyruvate -> AMP + 2 H+ + Phosphoenolpyruvate + Phosphate | cytosol | 2.7.9.2 | WP_042298686.1 or WP_042301649.1 | -
G6PI3: Glucose 6 phosphate isomerase | Beta D glucose 6 phosphate <-> D-Fructose 6-phosphate | cytosol | 5.3.1.9 | WP_042298836.1 | -
F6PA: Fructose 6-phosphate aldolase | D-Fructose 6-phosphate <-> Dihydroxyacetone + Glyceraldehyde 3-phosphate | cytosol | 4.1.2 | - | -
FBA: Fructose-bisphosphate aldolase | D-Fructose 1,6-bisphosphate <-> Dihydroxyacetone phosphate + Glyceraldehyde 3-phosphate | cytosol | 4.1.2.13 | WP_042299538.1 | -
TPI: Triose-phosphate isomerase | Dihydroxyacetone phosphate <-> Glyceraldehyde 3-phosphate | cytosol | 5.3.1.1 | WP_042301920.1 | -
GAPD: Glyceraldehyde-3-phosphate dehydrogenase | Glyceraldehyde 3-phosphate + NAD+ + Phosphate <-> 3-Phospho-D-glyceroyl phosphate + H+ + NADH | cytosol | 1.2.1.59 | gap [WP_017777052_1] | -
PGK: Phosphoglycerate kinase | 3-Phospho-D-glycerate + ATP <-> 3-Phospho-D-glyceroyl phosphate + ADP | cytosol | 2.7.2.3 | WP_042299536.1 or WP_042301920.1 | -
PFK: Phosphofructokinase | ATP + D-Fructose 6-phosphate -> ADP + D-Fructose 1,6-bisphosphate + H+ | cytosol | 2.7.1.11 | WP_042301789.1 | -
FBP: Fructose-bisphosphatase | D-Fructose 1,6-bisphosphate + H2O -> D-Fructose 6-phosphate + Phosphate | cytosol | 3.1.3.11 | WP_042299962.1 | -
PGI: Glucose-6-phosphate isomerase | D-Glucose 6-phosphate <-> D-Fructose 6-phosphate | cytosol | 5.3.1.9 | WP_042298836.1 | -
GCCc: Glycine-cleavage complex | NAD+ + Dihydrolipolprotein -> H+ + NADH + Lipoylprotein | cytosol | 1.8.1.4 | WP_042301095.1 | -
HEX1: Hexokinase (D-glucose:ATP) | ATP + D-Glucose -> ADP + D-Glucose 6-phosphate + H+ | cytosol | 2.7.1.2 | WP_042299995.1 or WP_042301124.1 or WP_081884958.1 | -
PEPCK_re: PEPCK re | GTP + Oxaloacetate -> CO2 + GDP + Phosphoenolpyruvate | cytosol | 4.1.1.32 | WP_042299239.1 | -
PGM: Phosphoglycerate mutase | D-Glycerate 2-phosphate <-> 3-Phospho-D-glycerate | cytosol | 5.4.2.12 | WP_042299386.1 or WP_042302380.1 or WP_042302575.1 | -
GLBRAN2: 1,4-alpha-glucan branching enzyme (glycogen -> bglycogen) | Glycogen -> Branching glycogen | cytosol | 2.4.1.18 | WP_042302799.1 | -
GLCP2: Glycogen phosphorylase | Branching glycogen + Phosphate -> D-Glucose 1-phosphate | cytosol | 2.4.1.1 | WP_042303394.1 | -
GLGC: Glucose-1-phosphate adenylyltransferase | ATP + D-Glucose 1-phosphate + H+ -> ADPglucose + Diphosphate | cytosol | 2.7.7.27 | WP_042303072.1 or WP_042304229.1 | -
GLCS1: Glycogen synthase (ADPGlc) | ADPglucose -> ADP + Glycogen + H+ | cytosol | 2.4.1.21 | WP_042299035.1 or WP_042303073.1 | -
GLCP: Glycogen phosphorylase | Glycogen + Phosphate -> D-Glucose 1-phosphate | cytosol | - | WP_042301297.1 or WP_042303394.1 | -
GLDBRAN2: Glycogen debranching enzyme (bglycogen -> glycogen) | Branching glycogen -> Glycogen | cytosol | 2.4.1.18 | WP_042302800.1 | -

Genes: WP_042302193.1, WP_042302218.1, WP_042304040.1, eno, WP_042299538.1, WP_042299962.1, WP_042298836.1, gap, WP_042301095.1, WP_042302799.1, WP_042301297.1, WP_042303394.1, WP_042299035.1, WP_042303073.1, WP_042302800.1, WP_042303072.1, WP_042304229.1, WP_042299995.1, WP_042301124.1, WP_081884958.1, WP_042299151.1, WP_042301074.1, WP_042301075.1, WP_042301073.1, WP_042299239.1, WP_042301789.1, WP_042299536.1, WP_042301920.1, WP_042299386.1, WP_042302380.1, WP_042302575.1, WP_042298686.1, WP_042301649.1, WP_042299537.1, WP_042299862.1